Gluconeogenesis in Acidisarcina polymorpha SBC82

Genome GCF_003330725.1 (Acidobacteriota); 3 of 6 orthologous groups present.

- PckG, Phosphoenolpyruvate carboxykinase, GTP-dependent (COG1274; EC 4.1.1.32): ACPOL_RS23455 (WP_236657560.1, 589 aa)
  oxaloacetate + GTP = phosphoenolpyruvate + GDP + CO2
- Fbp, Fructose-1,6-bisphosphatase (COG0158; EC 3.1.3.11): ACPOL_RS07020 (WP_114206419.1, 338 aa)
  beta-D-fructose 1,6-bisphosphate + H2O = beta-D-fructose 6-phosphate + phosphate
- SuhB, Archaeal fructose-1,6-bisphosphatase (COG0483; EC 3.1.3.11): ACPOL_RS26825 (WP_114209770.1, 296 aa)
  beta-D-fructose 1,6-bisphosphate + H2O = beta-D-fructose 6-phosphate + phosphate
Not found in this genome: PpsA (COG0574), PckA (COG1866), FbpC (COG3855)
